Pathway: Spliceosome - Silene latifolia (white campion)
KEGG pathway slaf03040
Organism: Silene latifolia (white campion) (Eukaryotes > Plants > Eudicots > Pink family)
Derived from the reference map by orthology, which does not show that the pathway is active here.
Only part of this genome's gene assignments is listed here.
Class: Genetic Information Processing > Transcription

[Genes]
- 141585824: heat shock 70 kDa protein 18-like [K03283]
- 141585838: heat shock cognate 70 kDa protein-like isoform X1 [K03283]
- 141585839: heat shock cognate 70 kDa protein-like [K03283]
- 141585865: heat shock 70 kDa protein 18-like isoform X1 [K03283]
- 141585866: heat shock 70 kDa protein 18-like [K03283]
- 141586458: heat shock cognate 70 kDa protein-like [K03283]
- 141586507: heat shock 70 kDa protein 18-like [K03283]
- 141586688: heat shock 70 kDa protein 18-like [K03283]
- 141587565: heat shock 70 kDa protein 18-like [K03283]
- 141587690: heat shock cognate 70 kDa protein-like [K03283]
- 141589851: heat shock 70 kDa protein 18-like [K03283]
- 141589853: heat shock cognate 70 kDa protein-like [K03283]
- 141589855: heat shock 70 kDa protein 18-like [K03283]
- 141589856: heat shock cognate 70 kDa protein-like [K03283]
- 141590950: heat shock cognate 70 kDa protein-like [K03283]
- 141590951: heat shock cognate 70 kDa protein-like [K03283]
- 141590952: heat shock cognate 70 kDa protein-like [K03283]
- 141591250: heat shock cognate 70 kDa protein 2-like [K03283]
- 141591251: heat shock cognate 70 kDa protein 2-like [K03283]
- 141591254: heat shock cognate 70 kDa protein 2-like [K03283]
- 141592579: heat shock cognate 70 kDa protein 2-like [K03283]
- 141592583: heat shock cognate 70 kDa protein 2-like [K03283]
- 141592585: heat shock cognate 70 kDa protein 2-like [K03283]
- 141592589: heat shock cognate 70 kDa protein 2-like [K03283]
- 141592591: heat shock cognate 70 kDa protein 2-like [K03283]
- 141594094: heat shock 70 kDa protein 18-like [K03283]
- 141594099: heat shock cognate 70 kDa protein-like [K03283]
- 141594100: heat shock 70 kDa protein 18-like [K03283]
- 141594101: heat shock cognate 70 kDa protein 2-like [K03283]
- 141594102: heat shock 70 kDa protein 18-like [K03283]
- 141594104: heat shock 70 kDa protein 18-like [K03283]
- 141594105: heat shock 70 kDa protein 18-like [K03283]
- 141594109: heat shock 70 kDa protein 18-like [K03283]
- 141594110: heat shock 70 kDa protein 18-like [K03283]
- 141594111: heat shock 70 kDa protein 18-like [K03283]
- 141594644: heat shock cognate 70 kDa protein-like [K03283]
- 141594654: heat shock 70 kDa protein 18-like [K03283]
- 141594656: heat shock 70 kDa protein 18-like [K03283]
- 141594657: heat shock 70 kDa protein 18-like [K03283]
- 141594660: heat shock 70 kDa protein 18-like [K03283]
- 141594661: heat shock cognate 70 kDa protein-like [K03283]
- 141594664: heat shock cognate 70 kDa protein-like [K03283]
- 141594665: heat shock 70 kDa protein 18-like [K03283]
- 141594729: heat shock cognate 70 kDa protein-like [K03283]
- 141596363: heat shock 70 kDa protein 18-like isoform X1 [K03283]
- 141596364: heat shock 70 kDa protein 18-like [K03283]
- 141596366: heat shock 70 kDa protein 18-like [K03283]
- 141596367: heat shock 70 kDa protein 18-like [K03283]
- 141596368: heat shock 70 kDa protein 18-like [K03283]
- 141596369: heat shock 70 kDa protein 18-like [K03283]
- 141596370: heat shock 70 kDa protein 18-like [K03283]
- 141596371: heat shock 70 kDa protein 18-like [K03283]
- 141596373: heat shock 70 kDa protein 18-like [K03283]
- 141596374: heat shock 70 kDa protein 18-like [K03283]
- 141596375: heat shock 70 kDa protein 18-like [K03283]
- 141596376: heat shock cognate 70 kDa protein-like [K03283]
- 141596377: heat shock 70 kDa protein 18-like [K03283]
- 141596378: heat shock cognate 70 kDa protein-like [K03283]
- 141597101: heat shock cognate 70 kDa protein 2-like [K03283]
- 141597308: heat shock cognate 70 kDa protein-like [K03283]
- 141599647: heat shock cognate 70 kDa protein 2-like [K03283]
- 141600812: heat shock cognate 70 kDa protein-like [K03283]
- 141604918: stromal 70 kDa heat shock-related protein, chloroplastic-like [K03283]
- 141605332: heat shock cognate 70 kDa protein-like [K03283]
- 141605359: heat shock 70 kDa protein 18-like [K03283]
- 141605361: heat shock cognate 70 kDa protein-like [K03283]
- 141605362: heat shock cognate 70 kDa protein-like [K03283]
- 141605364: heat shock cognate 70 kDa protein-like [K03283]
- 141605728: heat shock cognate 70 kDa protein 2 [K03283]
- 141607284: heat shock cognate 70 kDa protein-like [K03283]
- 141607285: heat shock cognate 70 kDa protein-like [K03283]
- 141608876: heat shock cognate 70 kDa protein-like [K03283]
- 141608877: heat shock cognate 70 kDa protein-like [K03283]
- 141608879: heat shock cognate 70 kDa protein-like [K03283]
- 141608880: heat shock cognate 70 kDa protein-like [K03283]
- 141608883: heat shock cognate 70 kDa protein-like [K03283]
- 141610675: heat shock 70 kDa protein 4-like [K03283]
- 141616795: heat shock 70 kDa protein 18-like isoform X1 [K03283]
- 141619617: heat shock cognate 70 kDa protein-like [K03283]
- 141622268: stromal 70 kDa heat shock-related protein, chloroplastic-like [K03283]
- 141622960: heat shock cognate 70 kDa protein 2-like [K03283]
- 141638967: heat shock cognate 70 kDa protein 2-like [K03283]
- 141640373: heat shock cognate 70 kDa protein 2-like [K03283]
- 141643583: heat shock cognate 70 kDa protein-like [K03283]
- 141643844: stromal 70 kDa heat shock-related protein, chloroplastic [K03283]
- 141649974: heat shock 70 kDa protein 18-like [K03283]
- 141658440: heat shock cognate 70 kDa protein-like [K03283]
- 141658652: heat shock cognate 70 kDa protein-like [K03283]
- 141658715: heat shock cognate 70 kDa protein-like [K03283]
- 141604280: peptidyl-prolyl isomerase H (cyclophilin H) [K09567; EC 5.2.1.8]
- 141599600: small nuclear ribonucleoprotein SmD3b-like [K11088]
- 141605493: U2 small nuclear ribonucleoprotein A' [K11092]
- 141591402: U2 small nuclear ribonucleoprotein B'' [K11094]
- 141611485: U1 small nuclear ribonucleoprotein C [K11095]
- 141586348: small nuclear ribonucleoprotein F [K11098]
- 141619694: U6 snRNA-associated Sm-like protein LSm2 [K12621]
- 141596319: U6 snRNA-associated Sm-like protein LSm3 [K12622]
- 141600831: U6 snRNA-associated Sm-like protein LSm7 [K12626]
- 141647504: peptidyl-prolyl cis-trans isomerase-like 1 [K12733; EC 5.2.1.8]
- 141652580: ATP-dependent RNA helicase DDX46/PRP5 [K12811; EC 5.6.2.7]
- 141600266: ATP-dependent RNA helicase UAP56/SUB2 [K12812; EC 5.6.2.7]
- 141611701: pre-mRNA-splicing factor ATP-dependent RNA helicase DEAH1-like [K12813; EC 5.6.2.6]
- 141599613: pre-mRNA-splicing factor 18 [K12817]
- 141623594: LOW QUALITY PROTEIN: putative pre-mRNA-splicing factor ATP-dependent RNA helicase DEAH4 [K12818; EC 5.6.2.6]
- 141591107: putative pre-mRNA-splicing factor ATP-dependent RNA helicase DEAH2 [K12820; EC 5.6.2.6]
- 141598776: putative pre-mRNA-splicing factor ATP-dependent RNA helicase DEAH2 isoform X1 [K12820; EC 5.6.2.6]
- 141598613: RNA-binding protein 25 [K12822]
- 141591674: DEAD-box ATP-dependent RNA helicase 20 [K12823; EC 5.6.2.7]
- 141618999: DEAD-box ATP-dependent RNA helicase 40 [K12823; EC 5.6.2.7]
- 141619706: ATP-dependent RNA helicase-like protein DB10 [K12823; EC 5.6.2.7]
- 141619840: ATP-dependent RNA helicase-like protein DB10 [K12823; EC 5.6.2.7]
- 141646781: DEAD-box ATP-dependent RNA helicase 14-like [K12823; EC 5.6.2.7]
- 141652601: DEAD-box ATP-dependent RNA helicase 20-like [K12823; EC 5.6.2.7]
- 141597150: transcription elongation regulator 1 [K12824]
- 141648047: splicing factor 3A subunit 1 [K12825]
- 141598473: splicing factor 3B subunit 1 [K12828]
- 141595190: splicing factor 3B subunit 2 [K12829]
- 141652889: ATP-dependent RNA helicase DDX42 [K12835; EC 5.6.2.7]
- 141599076: survival of motor neuron-related-splicing factor 30 [K12839]
- 141600367: splicing factor 45 [K12840]
- 141592683: U2-associated protein SR140 [K12842]
- 141611957: U4/U6 small nuclear ribonucleoprotein PRP3 [K12843]
- 141594221: U4/U6 small nuclear ribonucleoprotein Prp31 homolog [K12844]
- 141597396: 13 kDa ribonucleoprotein-associated protein-like [K12845]
- 141605998: 13 kDa ribonucleoprotein-associated protein-like [K12845]
- 141642805: U4/U6.U5 tri-snRNP component SNU23 [K12848]
- 141596485: 116 kDa U5 small nuclear ribonucleoprotein component [K12852]
- 141598897: pre-mRNA-splicing helicase BRR2 [K12854; EC 5.6.2.6]
- 141646898: Prp8 binding protein [K12857]
- 141597372: U5 snRNP protein, DIM1 family [K12859]
- 141647457: pre-mRNA-splicing factor CDC5/CEF1 [K12860]
- 141647802: pre-mRNA-splicing factor SPF27 [K12861]
- 141657452: pleiotropic regulator 1 [K12862]
- 141646694: beta-catenin-like protein 1 [K12864]
- 141642047: polyglutamine-binding protein 1 [K12865]
- 141644132: pre-mRNA-splicing factor SYF1 [K12867]
- 141597093: uncharacterized protein LOC141597093 [K12869]
- 141596279: bud site selection protein 31 [K12873]
- 141647837: intron-binding protein aquarius [K12874]
- 141599000: protein mago nashi [K12877]
- 141592257: THO complex subunit 1 [K12878]
- 141643879: THO complex subunit 2 [K12879]
- 141657829: nuclear cap-binding protein subunit 1 [K12882]
- 141591802: serine/arginine-rich splicing factor SR30-like isoform X1 [K12890]
- 141610530: serine/arginine-rich splicing factor SC35-like [K12891]
- 141604950: serine/arginine-rich splicing factor RS31 [K12893]
- 141605716: eukaryotic initiation factor 4A-3 [K13025; EC 5.6.2.7]
- 141586833: splicing factor-like protein 1 [K13095]
- 141617386: RNA-binding protein FUS [K13098]
- 141593999: G patch domain and KOW motifs-containing protein [K13101]
- 141587172: uncharacterized protein LOC141587172 [K13106]
- 141615647: RNA-binding motif protein, X-linked 2 [K13107]
- 141646887: smad nuclear-interacting protein 1 [K13108]
- 141592184: THO complex subunit 5 [K13174]
- 141605751: THO complex subunit 6 [K13175]
- 141598797: THO complex subunit 7 [K13176]
- 141593657: U2 spliceosomal RNA [K14277]
- 141593717: U2 spliceosomal RNA [K14277]
- 141593800: U2 spliceosomal RNA [K14277]
- 141604278: U5 spliceosomal RNA [K14279]
- 141615634: U5 spliceosomal RNA [K14279]
- 141615704: U5 spliceosomal RNA [K14279]
- 141650448: U5 spliceosomal RNA [K14279]
- 141654137: U5 spliceosomal RNA [K14279]
- 141654138: U5 spliceosomal RNA [K14279]
- 141656608: pre-mRNA-splicing factor CWC25 [K28450]
- 141648039: splicing factor YJU2 [K28527]
